A KEGG organism pathway
Organism: Felis catus (domestic cat) (Eukaryotes > Animals > Mammals > Carnivora)
Genes are placed on KEGG's reference pathway by orthology. The organism may not use every step.

Interactions and regulation (reference wiring, genes placed by orthology)
ATP6V1A group (ATP6V1A, ATP6V1B2, ATP6V1B1, ATP6V1C1, ATP6V1C2, ATP6V1D, ATP6V1E1, ATP6V1E2, ATP6V1F, ATP6V1G2, ATP6V1G3, ATP6V1G1, ATP6V0E1, ATP6V0E2, TCIRG1, ATP6V0A2, ATP6V0A4, ATP6V0A1, ATP6V0D2, ATP6V0D1, ATP6V1H, ATP6AP1, ATP6V0C, ATP6V0B) activates H+ by phosphorylation.
ERO1A activates PDIA4.
101098453 [GNAS]/102900772 [GNAS] activates ADCY3/ADCY9.
KCNQ1 activates Potassium cation by phosphorylation.
KCNQ1 activates PRKACA/PRKACB, SLC12A2 and ADCY3/ADCY9 by phosphorylation via 3',5'-Cyclic AMP.
PRKACA/PRKACB activates ADCY3/ADCY9 by phosphorylation via 3',5'-Cyclic AMP.
PRKACA/PRKACB activates CFTR by phosphorylation.
CFTR activates Cl- by phosphorylation.
SLC12A2 activates Potassium cation, Sodium cation and Cl- by phosphorylation.
SLC12A2 activates PRKACA/PRKACB and ADCY3/ADCY9 by phosphorylation via 3',5'-Cyclic AMP.
PRKCA activates PLCG1/PLCG2 by phosphorylation via Diacylglycerol.
PRKCA activates ACTG1/ACTB by phosphorylation.

Genes
PLCG1 (101092925): 1-phosphatidylinositol 4,5-bisphosphate phosphodiesterase gamma-1 isoform X1 [K01116; EC 3.1.4.11]
ATP6V1H (101095225): LOW QUALITY PROTEIN: V-type proton ATPase subunit H [K02144]
ATP6V1A (101091723): V-type proton ATPase catalytic subunit A [K02145; EC 7.1.2.2]
ATP6V0D2 (101095399): V-type proton ATPase subunit d 2 [K02146]
ATP6V0D1 (101100610): V-type proton ATPase subunit d 1 [K02146]
ATP6V1B2 (101092601): V-type proton ATPase subunit B, brain isoform [K02147]
ATP6V1B1 (101098295): V-type proton ATPase subunit B, kidney isoform [K02147]
ATP6V1C1 (101084001): V-type proton ATPase subunit C 1 [K02148]
ATP6V1C2 (101086301): LOW QUALITY PROTEIN: V-type proton ATPase subunit C 2 [K02148]
ATP6V1D (101091205): V-type proton ATPase subunit D isoform X1 [K02149]
ATP6V1E1 (101081815): V-type proton ATPase subunit E 1 [K02150]
ATP6V1E2 (101101208): V-type proton ATPase subunit E 2 [K02150]
ATP6V1F (101081968): V-type proton ATPase subunit F [K02151]
ATP6V1G2 (101084539): V-type proton ATPase subunit G 2 isoform X1 [K02152]
ATP6V1G3 (101093576): V-type proton ATPase subunit G 3 [K02152]
ATP6V1G1 (101098998): V-type proton ATPase subunit G 1 [K02152]
ATP6V0E1 (101091676): V-type proton ATPase subunit e 1 [K02153]
ATP6V0E2 (101093093): V-type proton ATPase subunit e 2 [K02153]
TCIRG1 (101083709): V-type proton ATPase 116 kDa subunit a [K02154]
ATP6V0A2 (101084995): V-type proton ATPase 116 kDa subunit a isoform X1 [K02154]
ATP6V0A4 (101089593): V-type proton ATPase 116 kDa subunit a [K02154]
ATP6V0A1 (101096367): V-type proton ATPase 116 kDa subunit a isoform X7 [K02154]
ATP6V0C (101101434): V-type proton ATPase 16 kDa proteolipid subunit [K02155]
PRKCA (101086433): protein kinase C alpha type isoform X1 [K02677; EC 2.7.11.13]
ATP6V0B (101084376): V-type proton ATPase 21 kDa proteolipid subunit isoform X1 [K03661]
ATP6AP1 (101091770): V-type proton ATPase subunit S1 [K03662]
PRKACA (101090494): cAMP-dependent protein kinase catalytic subunit alpha isoform X3 [K04345; EC 2.7.11.11]
PRKACB (101095353): cAMP-dependent protein kinase catalytic subunit beta isoform X1 [K04345; EC 2.7.11.11]
101098453: LOW QUALITY PROTEIN: guanine nucleotide-binding protein G(s) subunit alpha isoforms XLas [K04632]
102900772: neuroendocrine secretory protein 55 [K04632]
KCNQ1 (101092644): potassium voltage-gated channel subfamily KQT member 1 isoform X1 [K04926]
CFTR (492308): cystic fibrosis transmembrane conductance regulator [K05031; EC 5.6.1.6]
ACTG1 (100144392): actin, cytoplasmic 2 [K05692]
ACTB (101098507): actin, cytoplasmic 1 [K05692]
TJP1 (101082238): tight junction protein ZO-1 isoform X6 [K05701]
PLCG2 (101080675): 1-phosphatidylinositol 4,5-bisphosphate phosphodiesterase gamma-2 [K05859; EC 3.1.4.11]
TJP2 (101081681): tight junction protein ZO-2 isoform X3 [K06098]
SEC61G (101084431): protein transport protein Sec61 subunit gamma [K07342]
101084567: protein transport protein Sec61 subunit gamma-like [K07342]
101089059: ADP-ribosylation factor 2 [K07937]
ARF1 (101100027): ADP-ribosylation factor 1 [K07937]
ADCY3 (101088157): adenylate cyclase type 3 isoform X1 [K08043; EC 4.6.1.1]
ADCY9 (101095942): adenylate cyclase type 9 [K08049; EC 4.6.1.1]
SEC61B (101084323): protein transport protein Sec61 subunit beta [K09481]
PDIA4 (101087568): protein disulfide-isomerase A4 [K09582; EC 5.3.4.1]
KDELR3 (101080390): ER lumen protein-retaining receptor 3 isoform X2 [K10949]
KDELR1 (101088968): ER lumen protein-retaining receptor 1 [K10949]
KDELR2 (101100774): ER lumen protein-retaining receptor 2 [K10949]
ERO1A (101090623): ERO1-like protein alpha [K10950; EC 1.8.4.-]
SLC12A2 (101090325): solute carrier family 12 member 2 isoform X1 [K10951]
SEC61A2 (101086402): protein transport protein Sec61 subunit alpha isoform X1 [K10956]
SEC61A1 (101089426): protein transport protein Sec61 subunit alpha [K10956]

This pathway is Vibrio cholerae infection - Felis catus (domestic cat).
KEGG pathway fca05110
Class: Human Diseases > Infectious disease: bacterial

Cholera toxin (CTX) is one of the main virulence factors of Vibrio cholerae. Once secreted, CTX B-chain (CTXB) binds to ganglioside GM1 on the surface of the host's cells. After binding takes place, the entire CTX complex is carried from plasma membrane (PM) to endoplasmic reticulum (ER). In the ER, the A-chain (CTXA) is recognized by protein disulfide isomerase (PDI), unfolded, and delivered to the membrane where the membrane-associated ER-oxidase, Ero1, oxidizes PDI to release the CTXA into the protein-conducting channel, Sec61. CTXA is then retro-translocated to the cytosol and induces water and electrolyte secretion by increasing cAMP levels via adenylate cyclase (AC) to exert toxicity. Other than CTX, Vibrio cholerae generates several toxins that are perilous to eukaryotic cells. Zonula occludens toxin (ZOT) causes tight junction disruption through protein kinase C-dependent actin polymerization. RTX toxin (RtxA) causes actin depolymerization by covalently cross-linking actin monomers into dimers, trimers, and higher multimers. Vibrio cholerae cytolysin (VCC) is an important pore-forming toxin. The assembly of VCC anion channels in cells cause vacuolization and lysis.
